Organism: Rattus norvegicus (translated from human by orthology)

Regulation collected from pathway and interaction resources:
- Eif5 (Eukaryotic translation initiation factor 5) activates [this gene product] [BioGRID, HINT, HPRD, SPIKE, Wang; PMID 9973622, 35271311, 16189514]
- Signalling regulators without a cited paper, each activates [this gene product]: Mlst8, Mtor, Rptor [Wang]
- Foxp3 regulates transcription of [this gene product] [HTRIdb; PMID 20554955]
- Binding partners, no direction known: Aifm1 [HPRD, IntAct, Lit-BM-17, SPIKE; PMID 17094969]; Dcdc2b [DIP, HINT, IntAct, Lit-BM-17, SPIKE, Wang; PMID 18599441, 17094969, 33961781, 35271311, 26186194]; Eif3a [HINT, HPRD, Lit-BM-17, Wang; PMID 24396066, 33961781, 35271311, 9822659, 14519125, 26186194, 9341143]; Eif3b [DIP, HINT, HPRD, IntAct, Lit-BM-17, SPIKE, Wang; PMID 18599441, 14688252, 18628297, 24396066, 33961781, 35271311, 9822659, 30021884, 26186194]; Eif3c [HINT, HPRD, Lit-BM-17, SPIKE, Wang; PMID 24396066, 33961781, 35271311, 9822659, 26186194, 16189514]; Eif3d [HINT, HPRD, InnateDB, Lit-BM-17, Wang; PMID 33961781, 35271311, 9822659, 18628297, 22190034, 26186194]; Eif3e [HINT, Wang; PMID 33961781, 35271311]; Eif3f [HINT, Wang; PMID 33961781, 35271311]; Eif3h [HINT, HPRD, Lit-BM-17, SPIKE, Wang; PMID 19615732, 33961781, 35271311, 9822659, 26186194, 16189514]; Eif3j [HINT, SPIKE, Wang; PMID 14688252, 35271311, 17145710]; Eif3k [HINT, HPRD, Wang; PMID 14519125, 33961781, 35271311]; Eif3l [HINT, Wang; PMID 33961781, 35271311]; Eif3m [HINT, Wang; PMID 33961781, 35271311]; Epb41 [HPRD, InnateDB, Lit-BM-17, SPIKE; PMID 10887144, 16189514]; Mphosph6 [HPRD, SPIKE; PMID 15231747, 16189514]; Pals2 [HPRD, SPIKE; PMID 15231747]

Target: Eif3g
Identifier: A0A8I6A906